A KEGG organism pathway
Organism: Sulfurihydrogenibium sp. YO3AOP1 (Prokaryotes > Bacteria > Aquificota > Sulfurihydrogenibium)
Genes are placed on KEGG's reference pathway by orthology. The organism may not use every step.

Genes
  SYO3AOP1_1380: outer membrane efflux protein [K12340]
  SYO3AOP1_1131: outer membrane efflux protein [K12340]
  SYO3AOP1_1769: protein-export membrane protein SecD [K03072]
  SYO3AOP1_1770: protein-export membrane protein SecF [K03074]
  SYO3AOP1_0304: preprotein translocase, SecE subunit [K03073]
  SYO3AOP1_1154: preprotein translocase, SecG subunit [K03075]
  SYO3AOP1_0271: preprotein translocase, SecY subunit [K03076]
  SYO3AOP1_0147: preprotein translocase, YajC subunit [K03210]
  SYO3AOP1_0976: 60 kDa inner membrane insertion protein [K03217]
  SYO3AOP1_0194: preprotein translocase, SecA subunit [K03070; EC 7.4.2.8]
  SYO3AOP1_0382: signal recognition particle-docking protein FtsY [K03110]
  SYO3AOP1_0638: signal recognition particle protein [K03106; EC 3.6.5.4]
  SYO3AOP1_0040: twin-arginine translocation protein, TatA/E family subunit [K03116]
  SYO3AOP1_1474: twin-arginine translocation protein, TatB subunit [K03117]
  SYO3AOP1_1475: Sec-independent protein translocase, TatC subunit [K03118]

This pathway is Bacterial secretion system - Sulfurihydrogenibium sp. YO3AOP1.
KEGG pathway sul03070
Class: Environmental Information Processing > Membrane transport

Gram-negative bacteria secrete a wide range of proteins whose functions include biogenesis of organelles, such as pilli and flagella, nutrient acquisition, virulence, and efflux of drugs and other toxins. Six distinct secretion systems have been shown to mediate protein export through the inner and outer membranes of Gram-negative bacteria. These pathways are highly conserved throughout the Gram-negative bacterial species. In Gram-positive bacteria, secreted proteins are commonly translocated across the single membrane by the Sec pathway or the two-arginine (Tat) pathway.
